# Arginine biosynthesis - Cronobacter malonaticus LMG 23826
KEGG pathway cmj00220
Organism: Cronobacter malonaticus LMG 23826 (Prokaryotes > Bacteria > Enterobacteria > Cronobacter)
The steps and any description are KEGG's general ones. This genome's genes are matched to them by orthology.
Class: Metabolism > Amino acid metabolism

Ornithine biosynthesis, glutamate => ornithine (module M00028, complete in this genome)
Step 1: L-Glutamate => N-Acetyl-L-glutamate. Acetyl-CoA + L-Glutamate <=> CoA + N-Acetyl-L-glutamate (R00259, EC 2.3.1.1). Catalysed by amino-acid N-acetyltransferase: AFK66_003625.
Step 2: N-Acetyl-L-glutamate => N-Acetyl-L-glutamate 5-phosphate. ATP + N-Acetyl-L-glutamate <=> ADP + N-Acetyl-L-glutamate 5-phosphate (R02649, EC 2.7.2.8). Catalysed by acetylglutamate kinase: AFK66_019015.
Step 3: N-Acetyl-L-glutamate 5-phosphate => N-Acetyl-L-glutamate 5-semialdehyde. N-Acetyl-L-glutamate 5-semialdehyde + Orthophosphate + NADP+ <=> N-Acetyl-L-glutamate 5-phosphate + NADPH + H+ (R03443, EC 1.2.1.38). Catalysed by N-acetyl-gamma-glutamyl-phosphate reductase: AFK66_019020.
Step 4: N-Acetyl-L-glutamate 5-semialdehyde => N-Acetylornithine. N-Acetylornithine + 2-Oxoglutarate <=> N-Acetyl-L-glutamate 5-semialdehyde + L-Glutamate (R02283, EC 2.6.1.11). Catalysed by acetylornithine/N-succinyldiaminopimelate aminotransferase: argD (AFK66_001545).
Step 5: N-Acetylornithine => L-Ornithine. N-Acetylornithine + H2O <=> Acetate + L-Ornithine (R00669, EC 3.5.1.16). Catalysed by acetylornithine deacetylase: AFK66_019025.

Arginine biosynthesis, ornithine => arginine (module M00844, complete in this genome)
Step 1: Carbamoyl phosphate + L-Ornithine => L-Citrulline. Carbamoyl phosphate + L-Ornithine <=> Orthophosphate + L-Citrulline (R01398, EC 2.1.3.3). Catalysed by ornithine carbamoyltransferase: AFK66_017180, AFK66_017200.
Step 2: L-Citrulline + L-Aspartate => N-(L-Arginino)succinate. ATP + L-Citrulline + L-Aspartate <=> AMP + Diphosphate + N-(L-Arginino)succinate (R01954, EC 6.3.4.5). Catalysed by argininosuccinate synthase: AFK66_019010.
Step 3: N-(L-Arginino)succinate => L-Arginine + Fumarate. N-(L-Arginino)succinate <=> Fumarate + L-Arginine (R01086, EC 4.3.2.1). Catalysed by argininosuccinate lyase: AFK66_019005.

Ornithine-ammonia cycle (module M00978, partly present)
Step 1: Ammonia => L-Glutamine. ATP + L-Glutamate + Ammonia <=> ADP + Orthophosphate + L-Glutamine (R00253, EC 6.3.1.2). Catalysed by glutamine synthetase: glnA (AFK66_000160).
Step 2: L-Glutamine => Carbamoyl phosphate. 2 ATP + L-Glutamine + HCO3- + H2O <=> 2 ADP + Orthophosphate + L-Glutamate + Carbamoyl phosphate (R00575, EC 6.3.5.5). Catalysed by carbamoyl-phosphate synthase large subunit: carB (AFK66_016360); carbamoyl-phosphate synthase small subunit: AFK66_016365.
Step 3: Carbamoyl phosphate => L-Citrulline. Reaction R01398 (AFK66_017180, AFK66_017200), as in step 1 of module M00844.
Step 4: L-Citrulline => N-(L-Arginino)succinate. Reaction R01954 (AFK66_019010), as in step 2 of module M00844.
Step 5: N-(L-Arginino)succinate => L-Arginine. Reaction R01086 (AFK66_019005), as in step 3 of module M00844.
Step 6: L-Arginine => CO2 + Ammonia. Reaction R13308. No gene is listed for this step.

Further reactions
  N-Acetyl-L-citrulline => L-Citrulline. N-Acetyl-L-citrulline + H2O <=> Acetate + L-Citrulline (R09107, EC 3.5.1.16). Catalysed by acetylornithine deacetylase: AFK66_019025.
  Ammonia <=> Carbamoyl phosphate. ATP + Ammonia + HCO3- <=> ADP + Carbamoyl phosphate + H2O (R00150, EC 2.7.2.2). Catalysed by carbamate kinase: AFK66_017195.
  L-Arginine <=> L-Citrulline. L-Arginine + H2O <=> L-Citrulline + Ammonia (R00552, EC 3.5.3.6). Catalysed by arginine deiminase: AFK66_017190.
  L-Glutamine => Ammonia. L-Glutamine + H2O <=> L-Glutamate + Ammonia (R00256, EC 6.3.5.5). Catalysed by carbamoyl-phosphate synthase large subunit: carB; carbamoyl-phosphate synthase small subunit: AFK66_016365.
  Urea <=> Urea-1-carboxylate. ATP + Urea + HCO3- <=> ADP + Orthophosphate + Urea-1-carboxylate (R00774, EC 6.3.4.6). Catalysed by urea/guanidine carboxylase: AFK66_009510.
  Urea-1-carboxylate => CO2. Urea-1-carboxylate + H2O <=> 2 CO2 + 2 Ammonia (R00005, EC 3.5.1.54). Catalysed by allophanate hydrolase: AFK66_009505.
  2-Oxoglutarate => L-Glutamate. L-Alanine + 2-Oxoglutarate <=> Pyruvate + L-Glutamate (R00258, EC 2.6.1.2). Catalysed by alanine-synthesizing transaminase: AFK66_006045.
  2-Oxoglutarate => L-Glutamate. L-Aspartate + 2-Oxoglutarate <=> Oxaloacetate + L-Glutamate (R00355, EC 2.6.1.1). Catalysed by aspartate aminotransferase: AFK66_012600.

Other genes on the map
  AFK66_009620: glutaminase

Modules complete in this genome
  Ornithine biosynthesis, glutamate => ornithine (M00028)
  Arginine biosynthesis, ornithine => arginine (M00844)
